Organism: Eragrostis curvula
Source: MapMan bin assignment (PLAZA 5.0)

Component SRP19 (2):
EJB05_42468, EJB05_51336

Component SRP72 (2):
EJB05_18156, EJB05_18168

Component SRP9 (2):
EJB05_45401 EJB05_45380

Component SRP14 (2):
EJB05_38350, EJB05_38268

Component SRP54 (4):
EJB05_10877 EJB05_10892 EJB05_16798 EJB05_36865

Component SRP68 (1):
EJB05_28134

MapMan bin: Protein translocation > endoplasmic reticulum > co-translational insertion system > SRP (signal recognition particle) complex
Identifier: 23.3.1.1
Parent bin: Protein translocation > endoplasmic reticulum > co-translational insertion system
Child terms with annotated genes: Protein translocation > endoplasmic reticulum > co-translational insertion system > SRP (signal recognition particle) complex > component SRP19 (2); Protein translocation > endoplasmic reticulum > co-translational insertion system > SRP (signal recognition particle) complex > component SRP72 (2); Protein translocation > endoplasmic reticulum > co-translational insertion system > SRP (signal recognition particle) complex > component SRP9 (2); Protein translocation > endoplasmic reticulum > co-translational insertion system > SRP (signal recognition particle) complex > component SRP14 (2); Protein translocation > endoplasmic reticulum > co-translational insertion system > SRP (signal recognition particle) complex > component SRP54 (4); Protein translocation > endoplasmic reticulum > co-translational insertion system > SRP (signal recognition particle) complex > component SRP68 (1)
